One subsystem of Path2Models BMID000000140253, a genome-scale metabolic model of Rahnella sp. (strain Y9602): 16 reactions and 13 genes.
The model assigns no subsystems; reactions are grouped by the KEGG pathway of their KEGG reaction, so a group may be only a fragment of its pathway. Arrows are two-way because the pipeline did not curate directions.

- H2O + 3-methylbut-2-enoyl-CoA <=> 3-hydroxyisovaleryl-CoA in the intracellular. 3-Hydroxyisopentyl-CoA hydro-lyase (EC 4.2.1.17), encoded by Rahaq_1207 or Rahaq_4149.
- CoA + 2-methylacetoacetyl-CoA(4-) <=> acetyl-CoA(4-) + propionyl-CoA(4-) in the intracellular. acetyl-CoA:propanoyl-CoA 2-C-acetyltransferase (EC 2.3.1.16, 2.3.1.9), encoded by Rahaq_1206 or Rahaq_4150.
- H2O + 2-methylbut-2-enoyl-CoA <=> (2S,3S)-3-hydroxy-2-methylbutanoyl-CoA(4-) in the intracellular. (2S,3S)-3-Hydroxy-2-methylbutanoyl-CoA hydro-liase (EC 4.2.1.17), encoded by Rahaq_1207 or Rahaq_4149.
- H(+) + NADH(2-) + 2-methylacetoacetyl-CoA(4-) <=> (2S,3S)-3-hydroxy-2-methylbutanoyl-CoA(4-) + NAD(+) in the intracellular. (2S,3S)-3-hydroxy-2-methylbutanoyl-CoA:NAD+ oxidoreductase (EC 1.1.1.178, 1.1.1.35), encoded by Rahaq_1207 or Rahaq_4149.
- H(+) + NADH(2-) + Enzyme N6-(lipoyl)lysine <=> dihydrolipoylprotein + NAD(+) in the intracellular. enzyme N6-(dihydrolipoyl)lysine:NAD+ oxidoreductase (EC 1.8.1.4), encoded by Rahaq_3703 or Rahaq_3148 or Rahaq_3149 or Rahaq_3704 or Rahaq_3705.
- dihydrolipoylprotein + 2-methylbutanoyl-CoA <=> CoA + [Dihydrolipoyllysine-residue (2-methylpropanoyl)transferase] S-(2-methylbutanoyl)dihydrolipoyllysine in the intracellular. (S)-2-methylbutanoyl-CoA:enzyme N6-(dihydrolipoyl)lysine S-(2-methylbutanoyl)transferase (EC 2.3.1.168), encoded by Rahaq_3703.
- H(+) + [Dihydrolipoyllysine-residue (2-methylpropanoyl)transferase] S-(2-methylbutanoyl)dihydrolipoyllysine + Thiamine diphosphate <=> 2-Methyl-1-hydroxybutyl-TPP + Enzyme N6-(lipoyl)lysine in the intracellular. R07604 (EC 1.2.4.4), encoded by Rahaq_3703.
- 2 H(+) + (S)-3-methyl-2-oxovalerate + Thiamine diphosphate <=> CO(2) + 2-Methyl-1-hydroxybutyl-TPP in the intracellular. R07603 (EC 1.2.4.4), encoded by Rahaq_3703.
- 3-hydroxy-2-isobutyrate + NAD(+) <=> H(+) + NADH(2-) + (S)-methylmalonate semialdehyde in the intracellular. 3-Hydroxy-2-methylpropanoate:NAD+ oxidoreductase (EC 1.1.1.31, 1.1.1.35), encoded by Rahaq_1207 or Rahaq_4149 or Rahaq_2189.
- H(+) + NADH(2-) + NH4(+) + 4-methyl-2-oxopentanoate <=> L-leucine zwitterion + H2O + NAD(+) in the intracellular. L-leucine:NAD+ oxidoreductase (deaminating) (EC 1.4.1.9), encoded by Rahaq_4273.
- 4-methyl-2-oxopentanoate + L-glutamate <=> L-leucine zwitterion + 2-oxoglutarate in the intracellular. L-Leucine:2-oxoglutarate aminotransferase (EC 2.6.1.42, 2.6.1.6, 2.6.1.67), encoded by Rahaq_4273.
- 3-methyl-2-oxobutanoate + L-glutamate <=> L-valine zwitterion + 2-oxoglutarate in the intracellular. L-Valine:2-oxoglutarate aminotransferase (EC 2.6.1.42, 2.6.1.6), encoded by Rahaq_4273 or Rahaq_0012 or Rahaq_1259.
- 2-oxoglutarate + L-isoleucine zwitterion <=> (S)-3-methyl-2-oxovalerate + L-glutamate in the intracellular. L-Isoleucine:2-oxoglutarate aminotransferase (EC 2.6.1.42, 2.6.1.67), encoded by Rahaq_4273.
- H2O + L-isoleucine zwitterion + dioxygen <=> NH4(+) + hydrogen peroxide + (S)-3-methyl-2-oxovalerate in the intracellular. L-Isoleucine:oxygen oxidoreductase (deaminating) (EC 1.4.3.2), encoded by Rahaq_4273.
- H(+) + NADH(2-) + NH4(+) + 3-methyl-2-oxobutanoate <=> L-valine zwitterion + H2O + NAD(+) in the intracellular. L-Valine:NAD+ oxidoreductase(deaminating) (EC 1.4.1.23, 1.4.1.9), encoded by Rahaq_0012 or Rahaq_1259 or Rahaq_4273.
- H2O + methacrylyl-CoA <=> (S)-3-hydroxyisobutyryl-CoA in the intracellular. (S)-3-Hydroxyisobutyryl-CoA hydro-lyase (EC 4.2.1.17), encoded by Rahaq_1207 or Rahaq_4149.

Subsystem: Valine, leucine and isoleucine degradation